L-methionine biosynthesis via salvage pathway in Baudoinia panamericana UAMH 10762

Class: Amino-acid biosynthesis. Proteins placed by automatic annotation (unreviewed entries).

Sub-pathway: S-methyl-5-thio-alpha-D-ribose 1-phosphate from S-methyl-5'-thioadenosine (phosphorylase route)
Step 1 of 1: S-methyl-5'-thioadenosine phosphorylase (EC 2.4.2.28). Genes: BAUCODRAFT_119192 (M2NKG7)
  S-methyl-5'-thioadenosine + phosphate = 5-(methylsulfanyl)-alpha-D-ribose 1-phosphate + adenine [RHEA:11852]

Sub-pathway: L-methionine from S-methyl-5-thio-alpha-D-ribose 1-phosphate
Step 1 of 6: S-methyl-5-thioribose-1-phosphate isomerase (EC 5.3.1.23). Genes: MRI1 (BAUCODRAFT_319460, M2M3U6)
  5-(methylsulfanyl)-alpha-D-ribose 1-phosphate = 5-(methylsulfanyl)-D-ribulose 1-phosphate [RHEA:19989]
Step 2 of 6: methylthioribulose 1-phosphate dehydratase (EC 4.2.1.109). Genes: MDE1 (BAUCODRAFT_527141, M2N7S2)
  5-(methylsulfanyl)-D-ribulose 1-phosphate = 5-methylsulfanyl-2,3-dioxopentyl phosphate + H2O [RHEA:15549]
Step 5 of 6: acireductone dioxygenase (Fe(2+)-requiring) (EC 1.13.11.54); acireductone dioxygenase (Ni(2+)-requiring) (EC 1.13.11.53). Genes: ADI1 (BAUCODRAFT_434904, M2NDK7)
  1,2-dihydroxy-5-(methylsulfanyl)pent-1-en-3-one + O2 = 4-methylsulfanyl-2-oxobutanoate + formate + 2 H(+) [RHEA:24504]
  1,2-dihydroxy-5-(methylsulfanyl)pent-1-en-3-one + O2 = 3-(methylsulfanyl)propanoate + CO + formate + 2 H(+) [RHEA:14161]
